Dafachronic acid biosynthesis in Cynoglossus semilaevis

Class: Steroid hormone biosynthesis. Proteins placed by automatic annotation (unreviewed entries).

Member: cholesterol 7-desaturase (EC 1.14.19.21). Genes: ENSCSEG00000001401.1 (A0A3P8UP82)
  cholesterol + NADH + O2 + H(+) = 7-dehydrocholesterol + NAD(+) + 2 H2O [RHEA:51644]
  cholesterol + NADPH + O2 + H(+) = 7-dehydrocholesterol + NADP(+) + 2 H2O [RHEA:45024]
